phosphatidate biosynthesis (yeast)

Organism: Camellia sinensis
Source: TeaCyc enzyme list, placed on PMN pathways by enzyme name (computationally predicted pathway/genome database)

Identifier: PWY-7411
Pathway class: Phospholipid Biosynthesis
Linked pathways: glycerone phosphate -> glycolysis; bisoleoyl phosphatidate -> phospholipid remodeling (phosphatidate) -> diacylglycerol and triacylglycerol biosynthesis -> CDP-diacylglycerol biosynthesis I
Evidence in the reference record: experimental
References: PMID 22910056, 21275641, 9370313, 10617610, 11544256, 1499720, 19150427, 2542283, 9401016, 10049376, 20332534, 16135509, 16267052, 20016004, 8408076, 1767529, 22090344

Summary (from the reference record of this pathway):
Phosphatidate (PA) is a central metabolite for the biosynthesis of triacylglycerols and major phospholipids such as phosphatidylcholine (PC), phosphatidylethanolamine (PE), phosphatidylserine (PS) and phosphatidylinositol (PI), the latter being synthesized through the metabolization of PA via the CDP-diacylglycerol pathway (see CDP-diacylglycerol biosynthesis I) [PMID 20332534]. Phosphatidate is known to be synthesized in yeast [PMID 10049376, 9401016] and mammals [PMID 9370313] by two pathways, one pathway takes the route via sn-glycerol 3-phosphate (G3P) (see phosphatidate biosynthesis II (the glycerol-3-phosphate pathway)) and the other pathway produces phosphatidate through glycerone phosphate (DHAP) (see phosphatidate biosynthesis I (the dihydroxyacetone pathway)). 

The impact of phosphatidate on the regulation of phospholipid biosynthesis has been under investigation for some time. It could be demonstrated that the transcriptional regulation of gene expression in Saccharomyces cerevisiae is subject to the content of phosphatidate in the cell which controls the biochemistry of enzymes active in the synthesis of phospholipids [PMID 21275641]. The formation of diacylglycerol (DAG), a precursor for triacylglycerol (TAG) and phospholipid biosynthesis, is catalyzed both by the triacylglycerol lipase TGL4 [PMID 16135509] and phosphatidate phosphatase PAH1 [PMID 2542283], the former catalyzing the degradation of TAG and the latter forming DAG by dephosphorylation of phosphatidate (PA). Both enzymes are regulated in their activity through a cyclin-dependent kinase (CDK1/CDC28) which phosphorylates both enzymes resulting in the activation of TGL4 and inactivation of PAH1 indicating their control of the flux in the DAG/TAG pathway, the gateway to phospholipids synthesis [PMID 19150427, 22910056]. 

In the G3P pathway glycerone phosphate is reduced to sn-glycerol 3-phosphate which is catalyzed by the NAD-dependent glycerol-3-phosphate dehydrogenase encoded in yeast by GPD1 [PMID 1499720]. Glycerol-3-phosphate is then the substrate for the two enzymes expressing dual glycerol-3-phosphate O-acyltransferase/dihydroxyacetone phosphate acyltransferase activity, i.e. SCT1p and GPT2p [PMID 11544256] which results in the formation of an lyso-phosphatidate. In the DHAP branch the latter enzymes also catalyze the esterification of glycerone phosphate with a fatty acid forming a lyso-glycerone phosphate which is subsequently reduced by the 1-acyl dihydroxyacetone phosphate reductase encoded by AYR1 [PMID 10617610] yielding the corresponding lyso-phosphatidate. In the last step of the pathway lyso-phosphatidate undergoes another acylation which forms the key product for phospholipid biosynthesis, i.e. phosphatidate. Because of the central metabolic position of phosphatidate it is not unexpected that many of the lyso-phospholipid acyltransferases accept lyso-phosphatidate, e.g. 1-oleoyl-sn-glycerol 3-phosphate as substrate and re-esterify it to the corresponding phosphatidate molecular species, e.g. bisoleoyl phosphatidate with varying efficiency. Besides the triacylglycerol lipases TGL4p [PMID 16135509, 16267052, 20332534] and TGL5p [PMID 16135509, 20016004] which also demonstrated oleoyl-CoA:lysophosphatidate acyltransferase (LPAT) activity the major LPATs in Saccharomyces cerevisiae are SLC1p [PMID 8408076, 1767529] and LOA1p [PMID 22090344] which have both a dual location at the endoplasmatic reticulum and lipid droplets in the yeast cell.

Steps:
1. glycerone phosphate + oleoyl-CoA => 1-oleoyl-2-lyso-glycerone phosphate + coenzyme A (EC 2.3.1.42; RXN-15044)
   no enzyme is linked to this step in the database
2. 1-oleoyl-2-lyso-glycerone phosphate + NADPH + H+ => 1-oleoyl-sn-glycerol 3-phosphate + NADP+ (EC 1.1.1.101; RXN-15046)
   enzyme: 1-acyl dihydroxyacetone phosphate reductase, encoded by CSS0030863
   follows step 4
3. 1-oleoyl-sn-glycerol 3-phosphate + oleoyl-CoA => bisoleoyl phosphatidate + coenzyme A (EC 2.3.1.51; RXN-15043)
   no enzyme is linked to this step in the database
   follows step 4
4. sn-glycerol 3-phosphate + oleoyl-CoA => 1-oleoyl-sn-glycerol 3-phosphate + coenzyme A (EC 2.3.1.15; RXN-15045)
   no enzyme is linked to this step in the database
   follows step 5
5. glycerone phosphate + NADH + H+ => sn-glycerol 3-phosphate + NAD+ (EC 1.1.1.8; 1.1.1.8-RXN)
   enzyme: glycerol 3-phosphate dehydrogenase, encoded by CSS0041617, CSS0021502, CSS0022745, CSS0000987, CSS0005299, CSS0005700, CSS0006863, CSS0030170, CSS0033068, CSS0015599
   enzyme: Glycerol-3-phosphate dehydrogenase, encoded by CSS0000572, CSS0002523, CSS0003260, CSS0011029, CSS0013186, CSS0013740, CSS0014006, CSS0034710, CSS0016001, CSS0038211, CSS0018584

Genes (22): CSS0030863, CSS0041617, CSS0021502, CSS0022745, CSS0000572, CSS0000987, CSS0002523, CSS0003260, CSS0005299, CSS0005700, CSS0006863, CSS0011029, CSS0030170, CSS0013186, CSS0033068, CSS0013740, CSS0014006, CSS0034710, CSS0015599, CSS0016001, CSS0038211, CSS0018584
